# Fam222a
Organism: Rattus norvegicus (translated from human by orthology)
Evidence: text mining, prediction, high-throughput screens or automatic expansion of pathway diagrams; not curated as such by hand
Identifier: A0A8I6ALN9

Text-mined or predicted regulation:
Transcription factors without a cited paper, each regulates transcription of Fam222a: A0A8I5ZMQ8, Egr1, Esr1, Ets1, Fos, Gata3, Mitf, Tfap2c [PAZAR, DoRothEA confidence D]; A0A8I6GBK7, A6I0N3, Adnp, Ascl1, Cux1, E2f4, Etv1, Hnf4g, Rfx1, Rxra, Zfp1007l1, Zfp273l-ps1, Zkscan1, Znf24 [ReMap, DoRothEA confidence D]; Hnf4a [PAZAR, ReMap, DoRothEA confidence B]